Pyridoxal 5'-phosphate salvage in Kribbella pratensis

Class: Cofactor metabolism. Proteins placed by automatic annotation (unreviewed entries).

Sub-pathway: pyridoxal 5'-phosphate from pyridoxine 5'-phosphate
Step 1 of 1: pyridoxal 5'-phosphate synthase (EC 1.4.3.5). Genes: pdxH (EV653_6023, A0A4R8BW41)
  pyridoxine 5'-phosphate + O2 = pyridoxal 5'-phosphate + H2O2 [RHEA:15149]
  pyridoxamine 5'-phosphate + O2 + H2O = pyridoxal 5'-phosphate + H2O2 + NH4(+) [RHEA:15817]
